Propanoyl-CoA degradation in Nitrobacter vulgaris

Class: Metabolic intermediate metabolism. Proteins placed by automatic annotation (unreviewed entries).

Sub-pathway: succinyl-CoA from propanoyl-CoA
Step 1 of 3: propionyl-CoA carboxylase (EC 6.4.1.3). Genes: B2M20_09865 (A0A1V4HZ33)
  propanoyl-CoA + hydrogencarbonate + ATP = (S)-methylmalonyl-CoA + ADP + phosphate + H(+) [RHEA:23720]
